Organism: Desulfurococcaceae archaeon MEX13E-LK6-19, genome GCA_029637525.1 (Crenarchaeota); 4 of 8 orthologous groups of one pathway present.

- MET3, Sulfate adenylyltransferase small subunit (COG2046; EC 2.7.7.4): J4526_06920 (WFO74800.1, 382 aa)
- CysC, Adenylylsulfate kinase (COG0529; EC 2.7.1.25): J4526_03885 (WFO75997.1, 180 aa)
- CysH, Phosphoadenylyl sulfate (PAPS) reductase (COG0175; EC 1.8.4.8): J4526_00700 (WFO75454.1, 428 aa), J4526_02665 (WFO75784.1, 657 aa), J4526_07010 (WFO74817.1, 632 aa), J4526_07025 (WFO74820.1, 379 aa), J4526_07185 (WFO76374.1, 451 aa)
- CysK, Cysteine synthase (COG0031; EC 2.5.1.47): J4526_04350 (WFO76074.1, 307 aa), J4526_09025 (WFO75197.1, 338 aa)
Not found in this genome: CysN (COG2895), CysJ (COG0369), CysI (COG0155), CysE (COG1045)

Pathway or system: Cysteine biosynthesis.
